Organism: Panicum virgatum
Source: SwitchgrassCyc enzyme list, placed on PMN pathways by enzyme name (computationally predicted pathway/genome database)

Reactions in order:
1. 5-phospho-α-D-ribose 1-diphosphate + uracil => diphosphate + UMP (EC 2.4.2.9)
   enzyme: uracil phosphoribosyltransferase, encoded by Pavir.6NG323233, Pavir.2KG203166, Pavir.3NG141353, Pavir.3NG261300, Pavir.3KG572100, Pavir.6KG378400, Pavir.3KG226697, Pavir.2NG418700

Genes (8): Pavir.6NG323233, Pavir.2KG203166, Pavir.3NG141353, Pavir.3NG261300, Pavir.3KG572100, Pavir.6KG378400, Pavir.3KG226697, Pavir.2NG418700

Pathway name: pyrimidine nucleobases salvage I

Identifier: PWY-7183
Synonyms: uracil salvage
Pathway class: Pyrimidine Nucleotide Salvage
Part of: superpathway of pyrimidine ribonucleosides salvage; superpathway of pyrimidine nucleobases salvage
Linked pathways: UMP -> UTP and CTP de novo biosynthesis
Evidence in the reference record: experimental

Summary (from the reference record of this pathway):
General Background The essential ribonucleoside triphosphates (UTP and CTP) can be synthesized either de novo (see superpathway of pyrimidine ribonucleotides de novo biosynthesis) or by utilizing free pyrimidine bases (uracil and cytosine) or their nucleosides (uridine and cytidine) by importing them from the environment. Both free bases and nucleosides can be imported into the cell by specialized transporters [PMID 8982282, 22616996, 22857534]. On the other hand, nucleotides (which are phosphorylated) can not be imported due to their negative charge, and thus can not be salvaged from the environment. Salvage is very important for many types of organisms and cells. Studies with the plant Arabidopsis thaliana showed that uracil salvage is necessary for early development [PMID 19563437] and that uridine salvage plays a crucial role in photoassimilate allocation and partioning [PMID 21828290]. The inability to salvage uracil caused a light-dependent dramatic pale-green to albino phenotype, dwarfism and the inability to produce viable progeny in loss-of-function mutants [PMID 19563437]. In mammals it is generally accepted that only the liver and kidney maintain de novo pyrimidine and purine synthesis, and supply other tissues and organs, including the brain, with pyrimidine nucleosides (mainly uridine) and purine nucleosides and bases for nucleotide synthesis [PMID 11782482, 15772079, 16769123]. Any of the pyrimidine bases and pyrimidine nucleosides can in theory serve as a total source of pyrimidine for ribonucleoside triphosphates biosynthesis (and subsequently for deoxyribonucleoside triphosphates synthesis). It is well documented that yeast prefer to salvage nucleobases, while animals prefer the salvage of nucleosides. About This Pathway The key enzyme in the salvage of the pyrimidine nucleobase uracil is uracil phosphoribosyltransferase (UPRT) (EC 2.4.2.9), which transfers a phosphoribosyl group from 5-phospho-α-D-ribose 1-diphosphate (PRPP) to uracil, generating UMP in a single step. The enzyme is found in archaea, bacteria, lower eukaryotes and plants [PMID 16660311, 216696, 2189783, 8856065, 11773618, 14658380]. This pathway was shown to be the major route for uracil salvage in potato tubers [PMID 12244448]. Mammals lack the enzyme, and thereby are unable to perform the one-step salvage of uracil [PMID 15685165] and are limited to recycling pyrimidine nucleosides via uridine kinases (see pyrimidine ribonucleosides salvage I). Some archaea, bacteria and lower eukaryotes that possess the enzyme cytosine deaminase (EC 3.5.4.1) are also able to salvage exogenously supplied cytosine by converting it to uracil (see pyrimidine nucleobases salvage II).
